Pathway: Arginine biosynthesis - Candidatus Mycobacterium wuenschmannii
KEGG pathway mwu00220
Organism: Candidatus Mycobacterium wuenschmannii (Prokaryotes > Bacteria > Actinomycetota > Mycobacterium)
The steps and any description are KEGG's general ones. This genome's genes are matched to them by orthology.
Class: Metabolism > Amino acid metabolism

Ornithine-ammonia cycle (module M00978, complete in this genome)
(1) Ammonia => L-Glutamine. ATP + L-Glutamate + Ammonia <=> ADP + Orthophosphate + L-Glutamine (R00253, EC 6.3.1.2). Catalysed by glutamine synthetase: PT015_01990, glnA (PT015_07260), glnA (PT015_07305), PT015_07625.
(2) L-Glutamine => Carbamoyl phosphate. 2 ATP + L-Glutamine + HCO3- + H2O <=> 2 ADP + Orthophosphate + L-Glutamate + Carbamoyl phosphate (R00575, EC 6.3.5.5). Catalysed by carbamoyl-phosphate synthase large subunit: carB (PT015_03650); carbamoyl-phosphate synthase small subunit: carA (PT015_03645).
(3) Carbamoyl phosphate => L-Citrulline. Carbamoyl phosphate + L-Ornithine <=> Orthophosphate + L-Citrulline (R01398, EC 2.1.3.3). Catalysed by ornithine carbamoyltransferase: argF (PT015_04995).
(4) L-Citrulline => N-(L-Arginino)succinate. ATP + L-Citrulline + L-Aspartate <=> AMP + Diphosphate + N-(L-Arginino)succinate (R01954, EC 6.3.4.5). Catalysed by argininosuccinate synthase: PT015_05005.
(5) N-(L-Arginino)succinate => L-Arginine. N-(L-Arginino)succinate <=> Fumarate + L-Arginine (R01086, EC 4.3.2.1). Catalysed by argininosuccinate lyase: argH (PT015_05010).
(6) L-Arginine => CO2 + Ammonia. L-Arginine + 2 H2O <=> L-Ornithine + CO2 + 2 Ammonia (R13308, EC 3.5.3.27). Catalysed by arginine dihydrolase: PT015_22290.

Ornithine biosynthesis, glutamate => ornithine (module M00028, complete in this genome)
(1) L-Glutamate => N-Acetyl-L-glutamate. Acetyl-CoA + L-Glutamate <=> CoA + N-Acetyl-L-glutamate (R00259, EC 2.3.1.1). Catalysed by amino-acid N-acetyltransferase: PT015_02490; glutamate N-acetyltransferase / amino-acid N-acetyltransferase: argJ (PT015_04980); N-acetylglutamate synthase: PT015_20660.
(2) N-Acetyl-L-glutamate => N-Acetyl-L-glutamate 5-phosphate. ATP + N-Acetyl-L-glutamate <=> ADP + N-Acetyl-L-glutamate 5-phosphate (R02649, EC 2.7.2.8). Catalysed by acetylglutamate kinase: argB (PT015_04985).
(3) N-Acetyl-L-glutamate 5-phosphate => N-Acetyl-L-glutamate 5-semialdehyde. N-Acetyl-L-glutamate 5-semialdehyde + Orthophosphate + NADP+ <=> N-Acetyl-L-glutamate 5-phosphate + NADPH + H+ (R03443, EC 1.2.1.38). Catalysed by N-acetyl-gamma-glutamyl-phosphate reductase: argC (PT015_04975).
(4) N-Acetyl-L-glutamate 5-semialdehyde => N-Acetylornithine. N-Acetylornithine + 2-Oxoglutarate <=> N-Acetyl-L-glutamate 5-semialdehyde + L-Glutamate (R02283, EC 2.6.1.11). Catalysed by acetylornithine/N-succinyldiaminopimelate aminotransferase: PT015_04990.
(5) N-Acetylornithine <=> L-Ornithine. N-Acetylornithine + L-Glutamate <=> L-Ornithine + N-Acetyl-L-glutamate (R02282, EC 2.3.1.35). Catalysed by glutamate N-acetyltransferase / amino-acid N-acetyltransferase: argJ.

Further reactions
- L-Glutamate <=> Ammonia. L-Glutamate + NAD+ + H2O <=> 2-Oxoglutarate + Ammonia + NADH + H+ (R00243, EC 1.4.1.2). Catalysed by glutamate dehydrogenase: PT015_08805.
- L-Glutamine => Ammonia. L-Glutamine + H2O <=> L-Glutamate + Ammonia (R00256, EC 3.5.1.2, 6.3.5.5). Catalysed by carbamoyl-phosphate synthase large subunit: carB; carbamoyl-phosphate synthase small subunit: carA; phosphoribosylformylglycinamidine synthase subunit PurQ / glutaminase: purQ (PT015_14770).
- 2-Oxoglutarate => L-Glutamate. L-Alanine + 2-Oxoglutarate <=> Pyruvate + L-Glutamate (R00258, EC 2.6.1.2). Catalysed by alanine-synthesizing transaminase: PT015_20110.

Modules complete in this genome
- Ornithine biosynthesis, glutamate => ornithine (M00028)
- Arginine biosynthesis, ornithine => arginine (M00844)
- Ornithine-ammonia cycle (M00978)
